Reactions with no subsystem in Schizosaccharomyces pombe (part 6 of 18)
Subsystem of ecModel (Yeast-Species-GEMs, ec_Schizosaccharomyces_pombe_GEM), a genome-scale metabolic model of Schizosaccharomyces pombe. It holds 3850 reactions and 969 genes.

- diglyceride (1-16:0, 2-16:1) [endoplasmic reticulum membrane] => 0.568922 diglyceride backbone [endoplasmic reticulum membrane] + 0.256429 C16:0 chain [cytoplasm] + 0.254413 C16:1 chain [cytoplasm]. diglyceride (1-16:0, 2-16:1) [endoplasmic reticulum membrane] SLIME rxn, no gene assigned.
- diglyceride backbone [endoplasmic reticulum membrane] => diglyceride backbone [cytoplasm]. diglyceride transport, no gene assigned.
- diglyceride (1-16:0, 2-16:1) [endoplasmic reticulum membrane] => diglyceride (1-16:0, 2-16:1) [cytoplasm]. diglyceride (1-16:0, 2-16:1) transport, cytoplasm-ER membrane (reversible), no gene assigned.
- diglyceride (1-16:0, 2-16:1) [cytoplasm] => diglyceride (1-16:0, 2-16:1) [endoplasmic reticulum membrane]. diglyceride (1-16:0, 2-16:1) transport, cytoplasm-ER membrane, no gene assigned.
- diglyceride (1-16:0, 2-16:1) [cytoplasm] => diglyceride (1-16:0, 2-16:1) [lipid particle]. diglyceride (1-16:0, 2-16:1) transport, cytoplasm-lipid particle, no gene assigned.
- diglyceride (1-16:0, 2-16:1) [lipid particle] => diglyceride (1-16:0, 2-16:1) [cytoplasm]. diglyceride (1-16:0, 2-16:1) transport, cytoplasm-lipid particle (reversible), no gene assigned.
- diglyceride (1-16:0, 2-16:1) [cytoplasm] => diglyceride (1-16:0, 2-16:1) [nucleus]. diglyceride (1-16:0, 2-16:1) transport, nucleus-cytoplasm (reversible), no gene assigned.
- diglyceride (1-16:0, 2-16:1) [nucleus] => diglyceride (1-16:0, 2-16:1) [cytoplasm]. diglyceride (1-16:0, 2-16:1) transport, nucleus-cytoplasm, no gene assigned.
- diglyceride (1-16:0, 2-16:1) [cytoplasm] => diglyceride (1-16:0, 2-16:1) [mitochondrial membrane]. diglyceride (1-16:0, 2-16:1) transport, mitochondrial membrane-cytoplasm (reversible), no gene assigned.
- diglyceride (1-16:0, 2-16:1) [mitochondrial membrane] => diglyceride (1-16:0, 2-16:1) [cytoplasm]. diglyceride (1-16:0, 2-16:1) transport, mitochondrial membrane-cytoplasm, no gene assigned.
- ceramide-2' (C24) [Golgi] + 1-phosphatidyl-1D-myo-inositol (1-16:1, 2-16:1) [Golgi membrane] + 5.8851e-06 prot_O13994 [cytoplasm] + 5.8851e-06 prot_Q10142 [cytoplasm] => inositol-P-ceramide B' (C24) [Golgi] + diglyceride (1-16:1, 2-16:1) [Golgi membrane]. IPC synthase (PI (1-16:1, 2-16:1) ceramide-2' (C24)) (No1), encoded by KEI1 [KEI1_SCHPO] and AUR1 [AUR1_SCHPO].
- diglyceride (1-16:1, 2-16:1) [Golgi membrane] => diglyceride (1-16:1, 2-16:1) [endoplasmic reticulum membrane]. diglyceride (1-16:1, 2-16:1) transport, ER membrane-Golgi membrane (reversible), no gene assigned.
- diglyceride (1-16:1, 2-16:1) [endoplasmic reticulum membrane] => diglyceride (1-16:1, 2-16:1) [Golgi membrane]. diglyceride (1-16:1, 2-16:1) transport, ER membrane-Golgi membrane, no gene assigned.
- diglyceride (1-16:1, 2-16:1) [endoplasmic reticulum membrane] => 0.56489 diglyceride backbone [endoplasmic reticulum membrane] + 0.508826 C16:1 chain [cytoplasm]. diglyceride (1-16:1, 2-16:1) [endoplasmic reticulum membrane] SLIME rxn, no gene assigned.
- diglyceride (1-16:1, 2-16:1) [endoplasmic reticulum membrane] => diglyceride (1-16:1, 2-16:1) [cytoplasm]. diglyceride (1-16:1, 2-16:1) transport, cytoplasm-ER membrane (reversible), no gene assigned.
- diglyceride (1-16:1, 2-16:1) [cytoplasm] => diglyceride (1-16:1, 2-16:1) [endoplasmic reticulum membrane]. diglyceride (1-16:1, 2-16:1) transport, cytoplasm-ER membrane, no gene assigned.
- diglyceride (1-16:1, 2-16:1) [cytoplasm] => diglyceride (1-16:1, 2-16:1) [lipid particle]. diglyceride (1-16:1, 2-16:1) transport, cytoplasm-lipid particle, no gene assigned.
- diglyceride (1-16:1, 2-16:1) [lipid particle] => diglyceride (1-16:1, 2-16:1) [cytoplasm]. diglyceride (1-16:1, 2-16:1) transport, cytoplasm-lipid particle (reversible), no gene assigned.
- diglyceride (1-16:1, 2-16:1) [cytoplasm] => diglyceride (1-16:1, 2-16:1) [nucleus]. diglyceride (1-16:1, 2-16:1) transport, nucleus-cytoplasm (reversible), no gene assigned.
- diglyceride (1-16:1, 2-16:1) [nucleus] => diglyceride (1-16:1, 2-16:1) [cytoplasm]. diglyceride (1-16:1, 2-16:1) transport, nucleus-cytoplasm, no gene assigned.
- diglyceride (1-16:1, 2-16:1) [cytoplasm] => diglyceride (1-16:1, 2-16:1) [mitochondrial membrane]. diglyceride (1-16:1, 2-16:1) transport, mitochondrial membrane-cytoplasm (reversible), no gene assigned.
- diglyceride (1-16:1, 2-16:1) [mitochondrial membrane] => diglyceride (1-16:1, 2-16:1) [cytoplasm]. diglyceride (1-16:1, 2-16:1) transport, mitochondrial membrane-cytoplasm, no gene assigned.
- ceramide-2' (C24) [Golgi] + 1-phosphatidyl-1D-myo-inositol (1-18:0, 2-16:1) [Golgi membrane] + 5.8851e-06 prot_O13994 [cytoplasm] + 5.8851e-06 prot_Q10142 [cytoplasm] => inositol-P-ceramide B' (C24) [Golgi] + diglyceride (1-18:0, 2-16:1) [Golgi membrane]. IPC synthase (PI (1-18:0, 2-16:1) ceramide-2' (C24)) (No1), encoded by KEI1 [KEI1_SCHPO] and AUR1 [AUR1_SCHPO].
- diglyceride (1-18:0, 2-16:1) [Golgi membrane] => diglyceride (1-18:0, 2-16:1) [endoplasmic reticulum membrane]. diglyceride (1-18:0, 2-16:1) transport, ER membrane-Golgi membrane (reversible), no gene assigned.
- diglyceride (1-18:0, 2-16:1) [endoplasmic reticulum membrane] => diglyceride (1-18:0, 2-16:1) [Golgi membrane]. diglyceride (1-18:0, 2-16:1) transport, ER membrane-Golgi membrane, no gene assigned.
- diglyceride (1-18:0, 2-16:1) [endoplasmic reticulum membrane] => 0.59496 diglyceride backbone [endoplasmic reticulum membrane] + 0.254413 C16:1 chain [cytoplasm] + 0.284483 C18:0 chain [cytoplasm]. diglyceride (1-18:0, 2-16:1) [endoplasmic reticulum membrane] SLIME rxn, no gene assigned.
- diglyceride (1-18:0, 2-16:1) [endoplasmic reticulum membrane] => diglyceride (1-18:0, 2-16:1) [cytoplasm]. diglyceride (1-18:0, 2-16:1) transport, cytoplasm-ER membrane (reversible), no gene assigned.
- diglyceride (1-18:0, 2-16:1) [cytoplasm] => diglyceride (1-18:0, 2-16:1) [endoplasmic reticulum membrane]. diglyceride (1-18:0, 2-16:1) transport, cytoplasm-ER membrane, no gene assigned.
- diglyceride (1-18:0, 2-16:1) [cytoplasm] => diglyceride (1-18:0, 2-16:1) [lipid particle]. diglyceride (1-18:0, 2-16:1) transport, cytoplasm-lipid particle, no gene assigned.
- diglyceride (1-18:0, 2-16:1) [lipid particle] => diglyceride (1-18:0, 2-16:1) [cytoplasm]. diglyceride (1-18:0, 2-16:1) transport, cytoplasm-lipid particle (reversible), no gene assigned.
- diglyceride (1-18:0, 2-16:1) [cytoplasm] => diglyceride (1-18:0, 2-16:1) [nucleus]. diglyceride (1-18:0, 2-16:1) transport, nucleus-cytoplasm (reversible), no gene assigned.
- diglyceride (1-18:0, 2-16:1) [nucleus] => diglyceride (1-18:0, 2-16:1) [cytoplasm]. diglyceride (1-18:0, 2-16:1) transport, nucleus-cytoplasm, no gene assigned.
- diglyceride (1-18:0, 2-16:1) [cytoplasm] => diglyceride (1-18:0, 2-16:1) [mitochondrial membrane]. diglyceride (1-18:0, 2-16:1) transport, mitochondrial membrane-cytoplasm (reversible), no gene assigned.
- diglyceride (1-18:0, 2-16:1) [mitochondrial membrane] => diglyceride (1-18:0, 2-16:1) [cytoplasm]. diglyceride (1-18:0, 2-16:1) transport, mitochondrial membrane-cytoplasm, no gene assigned.
- ceramide-2' (C24) [Golgi] + 1-phosphatidyl-1D-myo-inositol (1-18:1, 2-16:1) [Golgi membrane] + 5.8851e-06 prot_O13994 [cytoplasm] + 5.8851e-06 prot_Q10142 [cytoplasm] => inositol-P-ceramide B' (C24) [Golgi] + diglyceride (1-18:1, 2-16:1) [Golgi membrane]. IPC synthase (PI (1-18:1, 2-16:1) ceramide-2' (C24)) (No1), encoded by KEI1 [KEI1_SCHPO] and AUR1 [AUR1_SCHPO].
- diglyceride (1-18:1, 2-16:1) [Golgi membrane] => diglyceride (1-18:1, 2-16:1) [endoplasmic reticulum membrane]. diglyceride (1-18:1, 2-16:1) transport, ER membrane-Golgi membrane (reversible), no gene assigned.
- diglyceride (1-18:1, 2-16:1) [endoplasmic reticulum membrane] => diglyceride (1-18:1, 2-16:1) [Golgi membrane]. diglyceride (1-18:1, 2-16:1) transport, ER membrane-Golgi membrane, no gene assigned.
- diglyceride (1-18:1, 2-16:1) [endoplasmic reticulum membrane] => 0.592944 diglyceride backbone [endoplasmic reticulum membrane] + 0.254413 C16:1 chain [cytoplasm] + 0.282467 C18:1 chain [cytoplasm]. diglyceride (1-18:1, 2-16:1) [endoplasmic reticulum membrane] SLIME rxn, no gene assigned.
- diglyceride (1-18:1, 2-16:1) [endoplasmic reticulum membrane] => diglyceride (1-18:1, 2-16:1) [cytoplasm]. diglyceride (1-18:1, 2-16:1) transport, cytoplasm-ER membrane (reversible), no gene assigned.
- diglyceride (1-18:1, 2-16:1) [cytoplasm] => diglyceride (1-18:1, 2-16:1) [endoplasmic reticulum membrane]. diglyceride (1-18:1, 2-16:1) transport, cytoplasm-ER membrane, no gene assigned.
- diglyceride (1-18:1, 2-16:1) [cytoplasm] => diglyceride (1-18:1, 2-16:1) [lipid particle]. diglyceride (1-18:1, 2-16:1) transport, cytoplasm-lipid particle, no gene assigned.
- diglyceride (1-18:1, 2-16:1) [lipid particle] => diglyceride (1-18:1, 2-16:1) [cytoplasm]. diglyceride (1-18:1, 2-16:1) transport, cytoplasm-lipid particle (reversible), no gene assigned.
- diglyceride (1-18:1, 2-16:1) [cytoplasm] => diglyceride (1-18:1, 2-16:1) [nucleus]. diglyceride (1-18:1, 2-16:1) transport, nucleus-cytoplasm (reversible), no gene assigned.
- diglyceride (1-18:1, 2-16:1) [nucleus] => diglyceride (1-18:1, 2-16:1) [cytoplasm]. diglyceride (1-18:1, 2-16:1) transport, nucleus-cytoplasm, no gene assigned.
- diglyceride (1-18:1, 2-16:1) [cytoplasm] => diglyceride (1-18:1, 2-16:1) [mitochondrial membrane]. diglyceride (1-18:1, 2-16:1) transport, mitochondrial membrane-cytoplasm (reversible), no gene assigned.
- diglyceride (1-18:1, 2-16:1) [mitochondrial membrane] => diglyceride (1-18:1, 2-16:1) [cytoplasm]. diglyceride (1-18:1, 2-16:1) transport, mitochondrial membrane-cytoplasm, no gene assigned.
- ceramide-2' (C24) [Golgi] + 1-phosphatidyl-1D-myo-inositol (1-16:0, 2-18:1) [Golgi membrane] + 5.8851e-06 prot_O13994 [cytoplasm] + 5.8851e-06 prot_Q10142 [cytoplasm] => inositol-P-ceramide B' (C24) [Golgi] + diglyceride (1-16:0, 2-18:1) [Golgi membrane]. IPC synthase (PI (1-16:0, 2-18:1) ceramide-2' (C24)) (No1), encoded by KEI1 [KEI1_SCHPO] and AUR1 [AUR1_SCHPO].
- diglyceride (1-16:0, 2-18:1) [Golgi membrane] => diglyceride (1-16:0, 2-18:1) [endoplasmic reticulum membrane]. diglyceride (1-16:0, 2-18:1) transport, ER membrane-Golgi membrane (reversible), no gene assigned.
- diglyceride (1-16:0, 2-18:1) [endoplasmic reticulum membrane] => diglyceride (1-16:0, 2-18:1) [Golgi membrane]. diglyceride (1-16:0, 2-18:1) transport, ER membrane-Golgi membrane, no gene assigned.
- diglyceride (1-16:0, 2-18:1) [endoplasmic reticulum membrane] => 0.59496 diglyceride backbone [endoplasmic reticulum membrane] + 0.256429 C16:0 chain [cytoplasm] + 0.282467 C18:1 chain [cytoplasm]. diglyceride (1-16:0, 2-18:1) [endoplasmic reticulum membrane] SLIME rxn, no gene assigned.
- diglyceride (1-16:0, 2-18:1) [endoplasmic reticulum membrane] => diglyceride (1-16:0, 2-18:1) [cytoplasm]. diglyceride (1-16:0, 2-18:1) transport, cytoplasm-ER membrane (reversible), no gene assigned.
- diglyceride (1-16:0, 2-18:1) [cytoplasm] => diglyceride (1-16:0, 2-18:1) [endoplasmic reticulum membrane]. diglyceride (1-16:0, 2-18:1) transport, cytoplasm-ER membrane, no gene assigned.
- diglyceride (1-16:0, 2-18:1) [cytoplasm] => diglyceride (1-16:0, 2-18:1) [lipid particle]. diglyceride (1-16:0, 2-18:1) transport, cytoplasm-lipid particle, no gene assigned.
- diglyceride (1-16:0, 2-18:1) [lipid particle] => diglyceride (1-16:0, 2-18:1) [cytoplasm]. diglyceride (1-16:0, 2-18:1) transport, cytoplasm-lipid particle (reversible), no gene assigned.
- diglyceride (1-16:0, 2-18:1) [cytoplasm] => diglyceride (1-16:0, 2-18:1) [nucleus]. diglyceride (1-16:0, 2-18:1) transport, nucleus-cytoplasm (reversible), no gene assigned.
- diglyceride (1-16:0, 2-18:1) [nucleus] => diglyceride (1-16:0, 2-18:1) [cytoplasm]. diglyceride (1-16:0, 2-18:1) transport, nucleus-cytoplasm, no gene assigned.
- diglyceride (1-16:0, 2-18:1) [cytoplasm] => diglyceride (1-16:0, 2-18:1) [mitochondrial membrane]. diglyceride (1-16:0, 2-18:1) transport, mitochondrial membrane-cytoplasm (reversible), no gene assigned.
- diglyceride (1-16:0, 2-18:1) [mitochondrial membrane] => diglyceride (1-16:0, 2-18:1) [cytoplasm]. diglyceride (1-16:0, 2-18:1) transport, mitochondrial membrane-cytoplasm, no gene assigned.
- ceramide-2' (C24) [Golgi] + 1-phosphatidyl-1D-myo-inositol (1-16:1, 2-18:1) [Golgi membrane] + 5.8851e-06 prot_O13994 [cytoplasm] + 5.8851e-06 prot_Q10142 [cytoplasm] => inositol-P-ceramide B' (C24) [Golgi] + diglyceride (1-16:1, 2-18:1) [Golgi membrane]. IPC synthase (PI (1-16:1, 2-18:1) ceramide-2' (C24)) (No1), encoded by KEI1 [KEI1_SCHPO] and AUR1 [AUR1_SCHPO].
- diglyceride (1-16:1, 2-18:1) [Golgi membrane] => diglyceride (1-16:1, 2-18:1) [endoplasmic reticulum membrane]. diglyceride (1-16:1, 2-18:1) transport, ER membrane-Golgi membrane (reversible), no gene assigned.
- diglyceride (1-16:1, 2-18:1) [endoplasmic reticulum membrane] => diglyceride (1-16:1, 2-18:1) [Golgi membrane]. diglyceride (1-16:1, 2-18:1) transport, ER membrane-Golgi membrane, no gene assigned.
- diglyceride (1-16:1, 2-18:1) [endoplasmic reticulum membrane] => 0.592944 diglyceride backbone [endoplasmic reticulum membrane] + 0.254413 C16:1 chain [cytoplasm] + 0.282467 C18:1 chain [cytoplasm]. diglyceride (1-16:1, 2-18:1) [endoplasmic reticulum membrane] SLIME rxn, no gene assigned.
- diglyceride (1-16:1, 2-18:1) [endoplasmic reticulum membrane] => diglyceride (1-16:1, 2-18:1) [cytoplasm]. diglyceride (1-16:1, 2-18:1) transport, cytoplasm-ER membrane (reversible), no gene assigned.
- diglyceride (1-16:1, 2-18:1) [cytoplasm] => diglyceride (1-16:1, 2-18:1) [endoplasmic reticulum membrane]. diglyceride (1-16:1, 2-18:1) transport, cytoplasm-ER membrane, no gene assigned.
- diglyceride (1-16:1, 2-18:1) [cytoplasm] => diglyceride (1-16:1, 2-18:1) [lipid particle]. diglyceride (1-16:1, 2-18:1) transport, cytoplasm-lipid particle, no gene assigned.
- diglyceride (1-16:1, 2-18:1) [lipid particle] => diglyceride (1-16:1, 2-18:1) [cytoplasm]. diglyceride (1-16:1, 2-18:1) transport, cytoplasm-lipid particle (reversible), no gene assigned.
- diglyceride (1-16:1, 2-18:1) [cytoplasm] => diglyceride (1-16:1, 2-18:1) [nucleus]. diglyceride (1-16:1, 2-18:1) transport, nucleus-cytoplasm (reversible), no gene assigned.
- diglyceride (1-16:1, 2-18:1) [nucleus] => diglyceride (1-16:1, 2-18:1) [cytoplasm]. diglyceride (1-16:1, 2-18:1) transport, nucleus-cytoplasm, no gene assigned.
- diglyceride (1-16:1, 2-18:1) [cytoplasm] => diglyceride (1-16:1, 2-18:1) [mitochondrial membrane]. diglyceride (1-16:1, 2-18:1) transport, mitochondrial membrane-cytoplasm (reversible), no gene assigned.
- diglyceride (1-16:1, 2-18:1) [mitochondrial membrane] => diglyceride (1-16:1, 2-18:1) [cytoplasm]. diglyceride (1-16:1, 2-18:1) transport, mitochondrial membrane-cytoplasm, no gene assigned.
- ceramide-2' (C24) [Golgi] + 1-phosphatidyl-1D-myo-inositol (1-18:0, 2-18:1) [Golgi membrane] + 5.8851e-06 prot_O13994 [cytoplasm] + 5.8851e-06 prot_Q10142 [cytoplasm] => inositol-P-ceramide B' (C24) [Golgi] + diglyceride (1-18:0, 2-18:1) [Golgi membrane]. IPC synthase (PI (1-18:0, 2-18:1) ceramide-2' (C24)) (No1), encoded by KEI1 [KEI1_SCHPO] and AUR1 [AUR1_SCHPO].
- diglyceride (1-18:0, 2-18:1) [Golgi membrane] => diglyceride (1-18:0, 2-18:1) [endoplasmic reticulum membrane]. diglyceride (1-18:0, 2-18:1) transport, ER membrane-Golgi membrane (reversible), no gene assigned.
- diglyceride (1-18:0, 2-18:1) [endoplasmic reticulum membrane] => diglyceride (1-18:0, 2-18:1) [Golgi membrane]. diglyceride (1-18:0, 2-18:1) transport, ER membrane-Golgi membrane, no gene assigned.
- diglyceride (1-18:0, 2-18:1) [endoplasmic reticulum membrane] => 0.623014 diglyceride backbone [endoplasmic reticulum membrane] + 0.284483 C18:0 chain [cytoplasm] + 0.282467 C18:1 chain [cytoplasm]. diglyceride (1-18:0, 2-18:1) [endoplasmic reticulum membrane] SLIME rxn, no gene assigned.
- diglyceride (1-18:0, 2-18:1) [endoplasmic reticulum membrane] => diglyceride (1-18:0, 2-18:1) [cytoplasm]. diglyceride (1-18:0, 2-18:1) transport, cytoplasm-ER membrane (reversible), no gene assigned.
- diglyceride (1-18:0, 2-18:1) [cytoplasm] => diglyceride (1-18:0, 2-18:1) [endoplasmic reticulum membrane]. diglyceride (1-18:0, 2-18:1) transport, cytoplasm-ER membrane, no gene assigned.
- diglyceride (1-18:0, 2-18:1) [cytoplasm] => diglyceride (1-18:0, 2-18:1) [lipid particle]. diglyceride (1-18:0, 2-18:1) transport, cytoplasm-lipid particle, no gene assigned.
- diglyceride (1-18:0, 2-18:1) [lipid particle] => diglyceride (1-18:0, 2-18:1) [cytoplasm]. diglyceride (1-18:0, 2-18:1) transport, cytoplasm-lipid particle (reversible), no gene assigned.
- diglyceride (1-18:0, 2-18:1) [cytoplasm] => diglyceride (1-18:0, 2-18:1) [nucleus]. diglyceride (1-18:0, 2-18:1) transport, nucleus-cytoplasm (reversible), no gene assigned.
- diglyceride (1-18:0, 2-18:1) [nucleus] => diglyceride (1-18:0, 2-18:1) [cytoplasm]. diglyceride (1-18:0, 2-18:1) transport, nucleus-cytoplasm, no gene assigned.
- ceramide-2' (C24) [Golgi] + 1-phosphatidyl-1D-myo-inositol (1-18:1, 2-18:1) [Golgi membrane] + 5.8851e-06 prot_O13994 [cytoplasm] + 5.8851e-06 prot_Q10142 [cytoplasm] => inositol-P-ceramide B' (C24) [Golgi] + diglyceride (1-18:1, 2-18:1) [Golgi membrane]. IPC synthase (PI (1-18:1, 2-18:1) ceramide-2' (C24)) (No1), encoded by KEI1 [KEI1_SCHPO] and AUR1 [AUR1_SCHPO].
- diglyceride (1-18:1, 2-18:1) [Golgi membrane] => diglyceride (1-18:1, 2-18:1) [endoplasmic reticulum membrane]. diglyceride (1-18:1, 2-18:1) transport, ER membrane-Golgi membrane (reversible), no gene assigned.
- diglyceride (1-18:1, 2-18:1) [endoplasmic reticulum membrane] => diglyceride (1-18:1, 2-18:1) [Golgi membrane]. diglyceride (1-18:1, 2-18:1) transport, ER membrane-Golgi membrane, no gene assigned.
- diglyceride (1-18:1, 2-18:1) [endoplasmic reticulum membrane] => 0.620998 diglyceride backbone [endoplasmic reticulum membrane] + 0.564934 C18:1 chain [cytoplasm]. diglyceride (1-18:1, 2-18:1) [endoplasmic reticulum membrane] SLIME rxn, no gene assigned.
- diglyceride (1-18:1, 2-18:1) [endoplasmic reticulum membrane] => diglyceride (1-18:1, 2-18:1) [cytoplasm]. diglyceride (1-18:1, 2-18:1) transport, cytoplasm-ER membrane (reversible), no gene assigned.
- diglyceride (1-18:1, 2-18:1) [cytoplasm] => diglyceride (1-18:1, 2-18:1) [endoplasmic reticulum membrane]. diglyceride (1-18:1, 2-18:1) transport, cytoplasm-ER membrane, no gene assigned.
- diglyceride (1-18:1, 2-18:1) [cytoplasm] => diglyceride (1-18:1, 2-18:1) [lipid particle]. diglyceride (1-18:1, 2-18:1) transport, cytoplasm-lipid particle, no gene assigned.
- diglyceride (1-18:1, 2-18:1) [lipid particle] => diglyceride (1-18:1, 2-18:1) [cytoplasm]. diglyceride (1-18:1, 2-18:1) transport, cytoplasm-lipid particle (reversible), no gene assigned.
- diglyceride (1-18:1, 2-18:1) [cytoplasm] => diglyceride (1-18:1, 2-18:1) [nucleus]. diglyceride (1-18:1, 2-18:1) transport, nucleus-cytoplasm (reversible), no gene assigned.
- diglyceride (1-18:1, 2-18:1) [nucleus] => diglyceride (1-18:1, 2-18:1) [cytoplasm]. diglyceride (1-18:1, 2-18:1) transport, nucleus-cytoplasm, no gene assigned.
- ceramide-1 (C26) [endoplasmic reticulum] + H+ [endoplasmic reticulum] + NADPH [endoplasmic reticulum] + oxygen [endoplasmic reticulum] + 3.0068e-07 prot_O13846 [cytoplasm] => ceramide-2' (C26) [endoplasmic reticulum] + H2O [endoplasmic reticulum] + NADP(+) [endoplasmic reticulum]. ceramide-1 hydroxylase (26C) (No1), encoded by SCS7 [SCS7_SCHPO].
- ceramide-2' (C26) [endoplasmic reticulum] => ceramide-2' (C26) [Golgi]. ceramide-2' (sphinganine:n-C26:0OH) transport, no gene assigned.
- ceramide-2' (C26) [Golgi] => 0.696195 ceramide backbone [Golgi] + 0.284483 C18:0 chain [cytoplasm] + 0.396698 C26:0 chain [cytoplasm]. ceramide-2' (C26) [Golgi] SLIME rxn, no gene assigned.
- ceramide-2' (C26) [Golgi] => ceramide-2' (C26) [endoplasmic reticulum]. ceramide-2' (sphinganine:n-C26:0OH) transport (reversible), no gene assigned.
- ceramide-2' (C26) [Golgi] + 1-phosphatidyl-1D-myo-inositol (1-16:0, 2-16:1) [Golgi membrane] + 5.8851e-06 prot_O13994 [cytoplasm] + 5.8851e-06 prot_Q10142 [cytoplasm] => inositol-P-ceramide B' (C26) [Golgi] + diglyceride (1-16:0, 2-16:1) [Golgi membrane]. IPC synthase (PI (1-16:0, 2-16:1) ceramide-2' (C26)) (No1), encoded by KEI1 [KEI1_SCHPO] and AUR1 [AUR1_SCHPO].
- inositol-P-ceramide B' (C26) [Golgi] => 0.938317 inositol-P-ceramide backbone [Golgi] + 0.284483 C18:0 chain [cytoplasm] + 0.396698 C26:0 chain [cytoplasm]. inositol-P-ceramide B' (C26) [Golgi] SLIME rxn, no gene assigned.
- inositol-P-ceramide B' (C26) [Golgi] => inositol-P-ceramide B' (C26) [endoplasmic reticulum]. IPC transport, no gene assigned.
- inositol-P-ceramide B' (C26) [endoplasmic reticulum] => inositol-P-ceramide B' (C26) [Golgi]. IPC transport (reversible), no gene assigned.
- ceramide-2' (C26) [Golgi] + 1-phosphatidyl-1D-myo-inositol (1-16:1, 2-16:1) [Golgi membrane] + 5.8851e-06 prot_O13994 [cytoplasm] + 5.8851e-06 prot_Q10142 [cytoplasm] => inositol-P-ceramide B' (C26) [Golgi] + diglyceride (1-16:1, 2-16:1) [Golgi membrane]. IPC synthase (PI (1-16:1, 2-16:1) ceramide-2' (C26)) (No1), encoded by KEI1 [KEI1_SCHPO] and AUR1 [AUR1_SCHPO].
- ceramide-2' (C26) [Golgi] + 1-phosphatidyl-1D-myo-inositol (1-18:0, 2-16:1) [Golgi membrane] + 5.8851e-06 prot_O13994 [cytoplasm] + 5.8851e-06 prot_Q10142 [cytoplasm] => inositol-P-ceramide B' (C26) [Golgi] + diglyceride (1-18:0, 2-16:1) [Golgi membrane]. IPC synthase (PI (1-18:0, 2-16:1) ceramide-2' (C26)) (No1), encoded by KEI1 [KEI1_SCHPO] and AUR1 [AUR1_SCHPO].
- ceramide-2' (C26) [Golgi] + 1-phosphatidyl-1D-myo-inositol (1-18:1, 2-16:1) [Golgi membrane] + 5.8851e-06 prot_O13994 [cytoplasm] + 5.8851e-06 prot_Q10142 [cytoplasm] => inositol-P-ceramide B' (C26) [Golgi] + diglyceride (1-18:1, 2-16:1) [Golgi membrane]. IPC synthase (PI (1-18:1, 2-16:1) ceramide-2' (C26)) (No1), encoded by KEI1 [KEI1_SCHPO] and AUR1 [AUR1_SCHPO].
- ceramide-2' (C26) [Golgi] + 1-phosphatidyl-1D-myo-inositol (1-16:0, 2-18:1) [Golgi membrane] + 5.8851e-06 prot_O13994 [cytoplasm] + 5.8851e-06 prot_Q10142 [cytoplasm] => inositol-P-ceramide B' (C26) [Golgi] + diglyceride (1-16:0, 2-18:1) [Golgi membrane]. IPC synthase (PI (1-16:0, 2-18:1) ceramide-2' (C26)) (No1), encoded by KEI1 [KEI1_SCHPO] and AUR1 [AUR1_SCHPO].
- ceramide-2' (C26) [Golgi] + 1-phosphatidyl-1D-myo-inositol (1-16:1, 2-18:1) [Golgi membrane] + 5.8851e-06 prot_O13994 [cytoplasm] + 5.8851e-06 prot_Q10142 [cytoplasm] => inositol-P-ceramide B' (C26) [Golgi] + diglyceride (1-16:1, 2-18:1) [Golgi membrane]. IPC synthase (PI (1-16:1, 2-18:1) ceramide-2' (C26)) (No1), encoded by KEI1 [KEI1_SCHPO] and AUR1 [AUR1_SCHPO].
- ceramide-2' (C26) [Golgi] + 1-phosphatidyl-1D-myo-inositol (1-18:0, 2-18:1) [Golgi membrane] + 5.8851e-06 prot_O13994 [cytoplasm] + 5.8851e-06 prot_Q10142 [cytoplasm] => inositol-P-ceramide B' (C26) [Golgi] + diglyceride (1-18:0, 2-18:1) [Golgi membrane]. IPC synthase (PI (1-18:0, 2-18:1) ceramide-2' (C26)) (No1), encoded by KEI1 [KEI1_SCHPO] and AUR1 [AUR1_SCHPO].
- ceramide-2' (C26) [Golgi] + 1-phosphatidyl-1D-myo-inositol (1-18:1, 2-18:1) [Golgi membrane] + 5.8851e-06 prot_O13994 [cytoplasm] + 5.8851e-06 prot_Q10142 [cytoplasm] => inositol-P-ceramide B' (C26) [Golgi] + diglyceride (1-18:1, 2-18:1) [Golgi membrane]. IPC synthase (PI (1-18:1, 2-18:1) ceramide-2' (C26)) (No1), encoded by KEI1 [KEI1_SCHPO] and AUR1 [AUR1_SCHPO].
- ceramide-2 (C24) [endoplasmic reticulum] + H+ [endoplasmic reticulum] + NADPH [endoplasmic reticulum] + oxygen [endoplasmic reticulum] + 3.0068e-07 prot_O13846 [cytoplasm] => ceramide-3 (C24) [endoplasmic reticulum] + H2O [endoplasmic reticulum] + NADP(+) [endoplasmic reticulum]. ceramide-3 synthase (24C) (No1), encoded by SCS7 [SCS7_SCHPO].
- ceramide-3 (C24) [endoplasmic reticulum] => ceramide-3 (C24) [Golgi]. ceramide-3 (Phytosphingosine:n-C24:0OH) transport, no gene assigned.
- ceramide-3 (C24) [Golgi] => 0.684141 ceramide backbone [Golgi] + 0.284483 C18:0 chain [cytoplasm] + 0.368644 C24:0 chain [cytoplasm]. ceramide-3 (C24) [Golgi] SLIME rxn, no gene assigned.
- ceramide-3 (C24) [Golgi] => ceramide-3 (C24) [endoplasmic reticulum]. ceramide-3 (Phytosphingosine:n-C24:0OH) transport (reversible), no gene assigned.
- ceramide-3 (C24) [endoplasmic reticulum] + H+ [endoplasmic reticulum] + NADPH [endoplasmic reticulum] + oxygen [endoplasmic reticulum] + 3.0068e-07 prot_O13846 [cytoplasm] => ceramide-4 (C24) [endoplasmic reticulum] + H2O [endoplasmic reticulum] + NADP(+) [endoplasmic reticulum]. ceramide-4 synthase (24C) (No1), encoded by SCS7 [SCS7_SCHPO].
- ceramide-4 (C24) [endoplasmic reticulum] => ceramide-4 (C24) [Golgi]. ceramide transport (reversible), no gene assigned.
- ceramide-4 (C24) [Golgi] => ceramide-4 (C24) [endoplasmic reticulum]. ceramide transport, no gene assigned.
- ceramide-4 (C24) [Golgi] => 0.70014 ceramide backbone [Golgi] + 0.284483 C18:0 chain [cytoplasm] + 0.368644 C24:0 chain [cytoplasm]. ceramide-4 (C24) [Golgi] SLIME rxn, no gene assigned.
- ceramide-4 (C24) [Golgi] + 1-phosphatidyl-1D-myo-inositol (1-16:0, 2-16:1) [Golgi membrane] + 5.8851e-06 prot_O13994 [cytoplasm] + 5.8851e-06 prot_Q10142 [cytoplasm] => inositol-P-ceramide D (C24) [Golgi] + diglyceride (1-16:0, 2-16:1) [Golgi membrane]. IPC synthase (PI (1-16:0, 2-16:1) ceramide-4 (C24)) (No1), encoded by KEI1 [KEI1_SCHPO] and AUR1 [AUR1_SCHPO].
- inositol-P-ceramide D (C24) [Golgi] => 0.942262 inositol-P-ceramide backbone [Golgi] + 0.284483 C18:0 chain [cytoplasm] + 0.368644 C24:0 chain [cytoplasm]. inositol-P-ceramide D (C24) [Golgi] SLIME rxn, no gene assigned.
- inositol-P-ceramide D (C24) [Golgi] => inositol-P-ceramide D (C24) [endoplasmic reticulum]. IPC transport, no gene assigned.
- inositol-P-ceramide D (C24) [endoplasmic reticulum] => inositol-P-ceramide D (C24) [Golgi]. IPC transport (reversible), no gene assigned.
- ceramide-4 (C24) [Golgi] + 1-phosphatidyl-1D-myo-inositol (1-16:1, 2-16:1) [Golgi membrane] + 5.8851e-06 prot_O13994 [cytoplasm] + 5.8851e-06 prot_Q10142 [cytoplasm] => inositol-P-ceramide D (C24) [Golgi] + diglyceride (1-16:1, 2-16:1) [Golgi membrane]. IPC synthase (PI (1-16:1, 2-16:1) ceramide-4 (C24)) (No1), encoded by KEI1 [KEI1_SCHPO] and AUR1 [AUR1_SCHPO].
- ceramide-4 (C24) [Golgi] + 1-phosphatidyl-1D-myo-inositol (1-18:0, 2-16:1) [Golgi membrane] + 5.8851e-06 prot_O13994 [cytoplasm] + 5.8851e-06 prot_Q10142 [cytoplasm] => inositol-P-ceramide D (C24) [Golgi] + diglyceride (1-18:0, 2-16:1) [Golgi membrane]. IPC synthase (PI (1-18:0, 2-16:1) ceramide-4 (C24)) (No1), encoded by KEI1 [KEI1_SCHPO] and AUR1 [AUR1_SCHPO].
- ceramide-4 (C24) [Golgi] + 1-phosphatidyl-1D-myo-inositol (1-18:1, 2-16:1) [Golgi membrane] + 5.8851e-06 prot_O13994 [cytoplasm] + 5.8851e-06 prot_Q10142 [cytoplasm] => inositol-P-ceramide D (C24) [Golgi] + diglyceride (1-18:1, 2-16:1) [Golgi membrane]. IPC synthase (PI (1-18:1, 2-16:1) ceramide-4 (C24)) (No1), encoded by KEI1 [KEI1_SCHPO] and AUR1 [AUR1_SCHPO].
- ceramide-4 (C24) [Golgi] + 1-phosphatidyl-1D-myo-inositol (1-16:0, 2-18:1) [Golgi membrane] + 5.8851e-06 prot_O13994 [cytoplasm] + 5.8851e-06 prot_Q10142 [cytoplasm] => inositol-P-ceramide D (C24) [Golgi] + diglyceride (1-16:0, 2-18:1) [Golgi membrane]. IPC synthase (PI (1-16:0, 2-18:1) ceramide-4 (C24)) (No1), encoded by KEI1 [KEI1_SCHPO] and AUR1 [AUR1_SCHPO].
- ceramide-4 (C24) [Golgi] + 1-phosphatidyl-1D-myo-inositol (1-16:1, 2-18:1) [Golgi membrane] + 5.8851e-06 prot_O13994 [cytoplasm] + 5.8851e-06 prot_Q10142 [cytoplasm] => inositol-P-ceramide D (C24) [Golgi] + diglyceride (1-16:1, 2-18:1) [Golgi membrane]. IPC synthase (PI (1-16:1, 2-18:1) ceramide-4 (C24)) (No1), encoded by KEI1 [KEI1_SCHPO] and AUR1 [AUR1_SCHPO].
- ceramide-4 (C24) [Golgi] + 1-phosphatidyl-1D-myo-inositol (1-18:0, 2-18:1) [Golgi membrane] + 5.8851e-06 prot_O13994 [cytoplasm] + 5.8851e-06 prot_Q10142 [cytoplasm] => inositol-P-ceramide D (C24) [Golgi] + diglyceride (1-18:0, 2-18:1) [Golgi membrane]. IPC synthase (PI (1-18:0, 2-18:1) ceramide-4 (C24)) (No1), encoded by KEI1 [KEI1_SCHPO] and AUR1 [AUR1_SCHPO].
- ceramide-4 (C24) [Golgi] + 1-phosphatidyl-1D-myo-inositol (1-18:1, 2-18:1) [Golgi membrane] + 5.8851e-06 prot_O13994 [cytoplasm] + 5.8851e-06 prot_Q10142 [cytoplasm] => inositol-P-ceramide D (C24) [Golgi] + diglyceride (1-18:1, 2-18:1) [Golgi membrane]. IPC synthase (PI (1-18:1, 2-18:1) ceramide-4 (C24)) (No1), encoded by KEI1 [KEI1_SCHPO] and AUR1 [AUR1_SCHPO].
- ceramide-3 (C24) [Golgi] + 1-phosphatidyl-1D-myo-inositol (1-16:0, 2-16:1) [Golgi membrane] + 5.8851e-06 prot_O13994 [cytoplasm] + 5.8851e-06 prot_Q10142 [cytoplasm] => inositol-P-ceramide C (C24) [Golgi] + diglyceride (1-16:0, 2-16:1) [Golgi membrane]. IPC synthase (PI (1-16:0, 2-16:1) ceramide-3 (C24)) (No1), encoded by KEI1 [KEI1_SCHPO] and AUR1 [AUR1_SCHPO].
- inositol-P-ceramide C (C24) [Golgi] => 0.926263 inositol-P-ceramide backbone [Golgi] + 0.284483 C18:0 chain [cytoplasm] + 0.368644 C24:0 chain [cytoplasm]. inositol-P-ceramide C (C24) [Golgi] SLIME rxn, no gene assigned.
- inositol-P-ceramide C (C24) [Golgi] => inositol-P-ceramide C (C24) [endoplasmic reticulum]. IPC transport, no gene assigned.
- inositol-P-ceramide C (C24) [endoplasmic reticulum] => inositol-P-ceramide C (C24) [Golgi]. IPC transport (reversible), no gene assigned.
- ceramide-3 (C24) [Golgi] + 1-phosphatidyl-1D-myo-inositol (1-16:1, 2-16:1) [Golgi membrane] + 5.8851e-06 prot_O13994 [cytoplasm] + 5.8851e-06 prot_Q10142 [cytoplasm] => inositol-P-ceramide C (C24) [Golgi] + diglyceride (1-16:1, 2-16:1) [Golgi membrane]. IPC synthase (PI (1-16:1, 2-16:1) ceramide-3 (C24)) (No1), encoded by KEI1 [KEI1_SCHPO] and AUR1 [AUR1_SCHPO].
- ceramide-3 (C24) [Golgi] + 1-phosphatidyl-1D-myo-inositol (1-18:0, 2-16:1) [Golgi membrane] + 5.8851e-06 prot_O13994 [cytoplasm] + 5.8851e-06 prot_Q10142 [cytoplasm] => inositol-P-ceramide C (C24) [Golgi] + diglyceride (1-18:0, 2-16:1) [Golgi membrane]. IPC synthase (PI (1-18:0, 2-16:1) ceramide-3 (C24)) (No1), encoded by KEI1 [KEI1_SCHPO] and AUR1 [AUR1_SCHPO].
- ceramide-3 (C24) [Golgi] + 1-phosphatidyl-1D-myo-inositol (1-18:1, 2-16:1) [Golgi membrane] + 5.8851e-06 prot_O13994 [cytoplasm] + 5.8851e-06 prot_Q10142 [cytoplasm] => inositol-P-ceramide C (C24) [Golgi] + diglyceride (1-18:1, 2-16:1) [Golgi membrane]. IPC synthase (PI (1-18:1, 2-16:1) ceramide-3 (C24)) (No1), encoded by KEI1 [KEI1_SCHPO] and AUR1 [AUR1_SCHPO].
- ceramide-3 (C24) [Golgi] + 1-phosphatidyl-1D-myo-inositol (1-16:0, 2-18:1) [Golgi membrane] + 5.8851e-06 prot_O13994 [cytoplasm] + 5.8851e-06 prot_Q10142 [cytoplasm] => inositol-P-ceramide C (C24) [Golgi] + diglyceride (1-16:0, 2-18:1) [Golgi membrane]. IPC synthase (PI (1-16:0, 2-18:1) ceramide-3 (C24)) (No1), encoded by KEI1 [KEI1_SCHPO] and AUR1 [AUR1_SCHPO].
- ceramide-3 (C24) [Golgi] + 1-phosphatidyl-1D-myo-inositol (1-16:1, 2-18:1) [Golgi membrane] + 5.8851e-06 prot_O13994 [cytoplasm] + 5.8851e-06 prot_Q10142 [cytoplasm] => inositol-P-ceramide C (C24) [Golgi] + diglyceride (1-16:1, 2-18:1) [Golgi membrane]. IPC synthase (PI (1-16:1, 2-18:1) ceramide-3 (C24)) (No1), encoded by KEI1 [KEI1_SCHPO] and AUR1 [AUR1_SCHPO].
- ceramide-3 (C24) [Golgi] + 1-phosphatidyl-1D-myo-inositol (1-18:0, 2-18:1) [Golgi membrane] + 5.8851e-06 prot_O13994 [cytoplasm] + 5.8851e-06 prot_Q10142 [cytoplasm] => inositol-P-ceramide C (C24) [Golgi] + diglyceride (1-18:0, 2-18:1) [Golgi membrane]. IPC synthase (PI (1-18:0, 2-18:1) ceramide-3 (C24)) (No1), encoded by KEI1 [KEI1_SCHPO] and AUR1 [AUR1_SCHPO].
- ceramide-3 (C24) [Golgi] + 1-phosphatidyl-1D-myo-inositol (1-18:1, 2-18:1) [Golgi membrane] + 5.8851e-06 prot_O13994 [cytoplasm] + 5.8851e-06 prot_Q10142 [cytoplasm] => inositol-P-ceramide C (C24) [Golgi] + diglyceride (1-18:1, 2-18:1) [Golgi membrane]. IPC synthase (PI (1-18:1, 2-18:1) ceramide-3 (C24)) (No1), encoded by KEI1 [KEI1_SCHPO] and AUR1 [AUR1_SCHPO].
- ceramide-2 (C26) [endoplasmic reticulum] + H+ [endoplasmic reticulum] + NADPH [endoplasmic reticulum] + oxygen [endoplasmic reticulum] + 3.0068e-07 prot_O13846 [cytoplasm] => ceramide-3 (C26) [endoplasmic reticulum] + H2O [endoplasmic reticulum] + NADP(+) [endoplasmic reticulum]. ceramide-3 synthase (26C) (No1), encoded by SCS7 [SCS7_SCHPO].
- ceramide-3 (C26) [endoplasmic reticulum] => ceramide-3 (C26) [Golgi]. ceramide-3 (Phytosphingosine:n-C26:0OH) transport, no gene assigned.
- ceramide-3 (C26) [Golgi] => 0.712194 ceramide backbone [Golgi] + 0.284483 C18:0 chain [cytoplasm] + 0.396698 C26:0 chain [cytoplasm]. ceramide-3 (C26) [Golgi] SLIME rxn, no gene assigned.
- ceramide-3 (C26) [Golgi] => ceramide-3 (C26) [endoplasmic reticulum]. ceramide-3 (Phytosphingosine:n-C26:0OH) transport (reversible), no gene assigned.
- ceramide-3 (C26) [endoplasmic reticulum] + H+ [endoplasmic reticulum] + NADPH [endoplasmic reticulum] + oxygen [endoplasmic reticulum] + 3.0068e-07 prot_O13846 [cytoplasm] => ceramide-4 (C26) [endoplasmic reticulum] + H2O [endoplasmic reticulum] + NADP(+) [endoplasmic reticulum]. ceramide-4 synthase (26C) (No1), encoded by SCS7 [SCS7_SCHPO].
- ceramide-4 (C26) [endoplasmic reticulum] => ceramide-4 (C26) [Golgi]. ceramide transport (reversible), no gene assigned.
- ceramide-4 (C26) [Golgi] => ceramide-4 (C26) [endoplasmic reticulum]. ceramide transport, no gene assigned.
- ceramide-4 (C26) [Golgi] => 0.728194 ceramide backbone [Golgi] + 0.284483 C18:0 chain [cytoplasm] + 0.396698 C26:0 chain [cytoplasm]. ceramide-4 (C26) [Golgi] SLIME rxn, no gene assigned.
- ceramide-4 (C26) [Golgi] + 1-phosphatidyl-1D-myo-inositol (1-16:0, 2-16:1) [Golgi membrane] + 5.8851e-06 prot_O13994 [cytoplasm] + 5.8851e-06 prot_Q10142 [cytoplasm] => inositol-P-ceramide D (C26) [Golgi] + diglyceride (1-16:0, 2-16:1) [Golgi membrane]. IPC synthase (PI (1-16:0, 2-16:1) ceramide-4 (C26)) (No1), encoded by KEI1 [KEI1_SCHPO] and AUR1 [AUR1_SCHPO].
- inositol-P-ceramide D (C26) [Golgi] => 0.970316 inositol-P-ceramide backbone [Golgi] + 0.284483 C18:0 chain [cytoplasm] + 0.396698 C26:0 chain [cytoplasm]. inositol-P-ceramide D (C26) [Golgi] SLIME rxn, no gene assigned.
- inositol-P-ceramide D (C26) [Golgi] => inositol-P-ceramide D (C26) [endoplasmic reticulum]. IPC transport, no gene assigned.
- inositol-P-ceramide D (C26) [endoplasmic reticulum] => inositol-P-ceramide D (C26) [Golgi]. IPC transport (reversible), no gene assigned.
- ceramide-4 (C26) [Golgi] + 1-phosphatidyl-1D-myo-inositol (1-16:1, 2-16:1) [Golgi membrane] + 5.8851e-06 prot_O13994 [cytoplasm] + 5.8851e-06 prot_Q10142 [cytoplasm] => inositol-P-ceramide D (C26) [Golgi] + diglyceride (1-16:1, 2-16:1) [Golgi membrane]. IPC synthase (PI (1-16:1, 2-16:1) ceramide-4 (C26)) (No1), encoded by KEI1 [KEI1_SCHPO] and AUR1 [AUR1_SCHPO].
- ceramide-4 (C26) [Golgi] + 1-phosphatidyl-1D-myo-inositol (1-18:0, 2-16:1) [Golgi membrane] + 5.8851e-06 prot_O13994 [cytoplasm] + 5.8851e-06 prot_Q10142 [cytoplasm] => inositol-P-ceramide D (C26) [Golgi] + diglyceride (1-18:0, 2-16:1) [Golgi membrane]. IPC synthase (PI (1-18:0, 2-16:1) ceramide-4 (C26)) (No1), encoded by KEI1 [KEI1_SCHPO] and AUR1 [AUR1_SCHPO].
- ceramide-4 (C26) [Golgi] + 1-phosphatidyl-1D-myo-inositol (1-18:1, 2-16:1) [Golgi membrane] + 5.8851e-06 prot_O13994 [cytoplasm] + 5.8851e-06 prot_Q10142 [cytoplasm] => inositol-P-ceramide D (C26) [Golgi] + diglyceride (1-18:1, 2-16:1) [Golgi membrane]. IPC synthase (PI (1-18:1, 2-16:1) ceramide-4 (C26)) (No1), encoded by KEI1 [KEI1_SCHPO] and AUR1 [AUR1_SCHPO].
- ceramide-4 (C26) [Golgi] + 1-phosphatidyl-1D-myo-inositol (1-16:0, 2-18:1) [Golgi membrane] + 5.8851e-06 prot_O13994 [cytoplasm] + 5.8851e-06 prot_Q10142 [cytoplasm] => inositol-P-ceramide D (C26) [Golgi] + diglyceride (1-16:0, 2-18:1) [Golgi membrane]. IPC synthase (PI (1-16:0, 2-18:1) ceramide-4 (C26)) (No1), encoded by KEI1 [KEI1_SCHPO] and AUR1 [AUR1_SCHPO].
- ceramide-4 (C26) [Golgi] + 1-phosphatidyl-1D-myo-inositol (1-16:1, 2-18:1) [Golgi membrane] + 5.8851e-06 prot_O13994 [cytoplasm] + 5.8851e-06 prot_Q10142 [cytoplasm] => inositol-P-ceramide D (C26) [Golgi] + diglyceride (1-16:1, 2-18:1) [Golgi membrane]. IPC synthase (PI (1-16:1, 2-18:1) ceramide-4 (C26)) (No1), encoded by KEI1 [KEI1_SCHPO] and AUR1 [AUR1_SCHPO].
- ceramide-4 (C26) [Golgi] + 1-phosphatidyl-1D-myo-inositol (1-18:0, 2-18:1) [Golgi membrane] + 5.8851e-06 prot_O13994 [cytoplasm] + 5.8851e-06 prot_Q10142 [cytoplasm] => inositol-P-ceramide D (C26) [Golgi] + diglyceride (1-18:0, 2-18:1) [Golgi membrane]. IPC synthase (PI (1-18:0, 2-18:1) ceramide-4 (C26)) (No1), encoded by KEI1 [KEI1_SCHPO] and AUR1 [AUR1_SCHPO].
- ceramide-4 (C26) [Golgi] + 1-phosphatidyl-1D-myo-inositol (1-18:1, 2-18:1) [Golgi membrane] + 5.8851e-06 prot_O13994 [cytoplasm] + 5.8851e-06 prot_Q10142 [cytoplasm] => inositol-P-ceramide D (C26) [Golgi] + diglyceride (1-18:1, 2-18:1) [Golgi membrane]. IPC synthase (PI (1-18:1, 2-18:1) ceramide-4 (C26)) (No1), encoded by KEI1 [KEI1_SCHPO] and AUR1 [AUR1_SCHPO].
- ceramide-3 (C26) [Golgi] + 1-phosphatidyl-1D-myo-inositol (1-16:0, 2-16:1) [Golgi membrane] + 5.8851e-06 prot_O13994 [cytoplasm] + 5.8851e-06 prot_Q10142 [cytoplasm] => inositol-P-ceramide C (C26) [Golgi] + diglyceride (1-16:0, 2-16:1) [Golgi membrane]. IPC synthase (PI (1-16:0, 2-16:1) ceramide-3 (C26)) (No1), encoded by KEI1 [KEI1_SCHPO] and AUR1 [AUR1_SCHPO].
- inositol-P-ceramide C (C26) [Golgi] => 0.954317 inositol-P-ceramide backbone [Golgi] + 0.284483 C18:0 chain [cytoplasm] + 0.396698 C26:0 chain [cytoplasm]. inositol-P-ceramide C (C26) [Golgi] SLIME rxn, no gene assigned.
- inositol-P-ceramide C (C26) [Golgi] => inositol-P-ceramide C (C26) [endoplasmic reticulum]. IPC transport, no gene assigned.
- inositol-P-ceramide C (C26) [endoplasmic reticulum] => inositol-P-ceramide C (C26) [Golgi]. IPC transport (reversible), no gene assigned.